# oxybuprocaine pharmacodynamics pathway

Organism: Rattus rattus
Source: Rat Genome Database Pathway Ontology annotations
Evidence codes: ISO sequence orthology

The pathway of oxybuprocaine-target interaction and of the biochemical or physiological responses to drug. Genetic variations can cause differences in the response of the organism to the drug.

Genes annotated directly: ISO from SMPDB (25):
Adra1a Atp1a1 Atp1a3 Atp1b1 Atp1b2 Atp1b3 Atp1b4 Cacna1a Cacna2d2 Cacnb1 Chrna4 Chrnb2 Drd1 Fxyd2 Grin1 Grin2a Grin3a Htr1a Kcnip2 Oprm1 Pcsk2 Pomc Scn10a Scn1b Slc6a4

Identifier: PW:0002541
Parent terms: is a oxybuprocaine drug pathway
